Carbohydrate-active enzymes of one genome, by CAZy family (locus or protein name [GenBank protein]).
Glycoside Hydrolases (GH) in 17 proteins; GlycosylTransferases (GT) in 43 proteins; Carbohydrate Esterases (CE) in 3 proteins; Carbohydrate-Binding Modules (CBM) in 8 proteins

GH2
  ACEE_01590 [AIZ78490.1]
GH3
  ACEE_06090 [AIZ79350.1]
GH13
  ACEE_07175 [AIZ79555.1]
GH20
  ACEE_06000 [AIZ79332.1]
GH23
  ACEE_03630 [AIZ78878.1]
  ACEE_10450 (MltC) [AIZ80163.1]
GH32
  ACEE_07515 [AIZ79622.1]
GH36
  ACEE_05890 [AIZ79310.1]
GH43+CBM91
  ACEE_08575 [AIZ79821.1]
GH77
  ACEE_00500 [AIZ78284.1]
GH102
  ACEE_04695 [AIZ79081.1]
GH103
  ACEE_03940 [AIZ78934.1]
GHnc
  ACEE_04805 [AIZ79100.1]
  ACEE_08765 [AIZ79852.1]
GT2
  ACEE_01080 [AIZ78399.1]
  ACEE_01085 [AIZ78400.1]
  ACEE_02450 [AIZ78656.1]
  ACEE_07945 [AIZ79700.1]
  ACEE_08795 [AIZ79858.1]
  ACEE_06650 [AIZ79456.1]
  ACEE_10825 (fragment) [AIZ80233.1]
GT4
  ACEE_10820 [AIZ80232.1]
  ACEE_00135 [AIZ78218.1]
GT5
  ACEE_02240 (GlgA) [AIZ78614.1]
GT8
  ACEE_03620 [AIZ78876.1]
  ACEE_05100 [AIZ79158.1]
  ACEE_08605 [AIZ79827.1]
  ACEE_09595 [AIZ80004.1]
  ACEE_10170 [AIZ80113.1]
GT9
  ACEE_02460 [AIZ78658.1]
  ACEE_06240 [AIZ79379.1]
  ACEE_10625 [AIZ80194.1]
  ACEE_10630 [AIZ80195.1]
GT14
  ACEE_10840 [AIZ80236.1]
GT19
  ACEE_00035 (LpxB) [AIZ78198.1]
GT25
  ACEE_01070 [AIZ78397.1]
  ACEE_06980 [AIZ79520.1]
GT26
  ACEE_09180 [AIZ79921.1]
GT28
  ACEE_07390 (MurG) [AIZ79598.1]
GT30
  ACEE_06190 [AIZ79370.1]
GT35
  ACEE_00540 [AIZ78292.1]
  ACEE_02245 [AIZ78615.1]
GT41
  ACEE_09545 [AIZ79994.1]
GT51
  ACEE_04590 [AIZ79060.1]
  ACEE_06315 [AIZ79394.1]
  ACEE_08725 (MrcB) [AIZ79847.1]
GT52
  ACEE_01065 [AIZ78396.1]
GT56
  ACEE_09190 [AIZ79923.1]
GT80
  ACEE_10230 [AIZ80121.1]
GT111
  ACEE_10810 [AIZ80230.1]
GT119
  ACEE_07395 [AIZ79599.1]
  ACEE_09785 [AIZ80038.1]
GT120
  ACEE_09185 [AIZ79922.1]
GT121
  ACEE_06185 [AIZ79369.1]
GT122
  ACEE_00140 [AIZ78219.1]
GT125
  ACEE_10795 [AIZ80227.1]
GT129
  ACEE_01075 [AIZ78398.1]
CE4+GH153
  ACEE_07950 [AIZ79701.1]
CE9
  ACEE_09265 (NagA) [AIZ79938.1]
CE11
  ACEE_07360 (LpxC) [AIZ79592.1]
CBM13
  ACEE_07815 (fragment) [AIZ79674.1]
CBM48+GH13
  ACEE_02225 [AIZ78611.1]
  ACEE_02230 [AIZ78612.1]
CBM50
  ACEE_07910 [AIZ79693.1]
  ACEE_07900 [AIZ79691.1]
  ACEE_10755 [AIZ80219.1]
  ACEE_06215 [AIZ79374.1]

The entry described above is Actinobacillus equuli subsp. equuli 19392.